MapMan bin: Cell cycle organisation > germline development > gamete fusion > gamete fusion factor (DMP8-9)
Species: Vanilla planifolia
Database: MapMan bin assignment (PLAZA 5.0)
Identifier: 13.7.2.2
Parent bin: Cell cycle organisation > germline development > gamete fusion

Genes assigned to this bin (1):
- HPP92_000287
